Cucsa.195180 targets
Cucumis sativus, PlantRegMap

Method: promoter scan with the factor's binding motif, no further support

Genes with the motif in their promoter (225):
Cucsa.337820, Cucsa.340770, Cucsa.031510, Cucsa.105970, Cucsa.306460, Cucsa.383540, Cucsa.279500, Cucsa.118410, Cucsa.066870, Cucsa.312180, Cucsa.192600, Cucsa.017470, Cucsa.011760, Cucsa.141980, Cucsa.048620, Cucsa.312210, Cucsa.366670, Cucsa.095520, Cucsa.101880, Cucsa.185360, Cucsa.177140, Cucsa.368600, Cucsa.306930, Cucsa.100110, Cucsa.300580,
Cucsa.176950, Cucsa.343020, Cucsa.066640, Cucsa.012540, Cucsa.108310, Cucsa.176960, Cucsa.158240, Cucsa.195060, Cucsa.310220, Cucsa.051210, Cucsa.084950, Cucsa.098570, Cucsa.044010, Cucsa.047210, Cucsa.046590, Cucsa.374670, Cucsa.096290, Cucsa.302040, Cucsa.386090, Cucsa.095260, Cucsa.139160, Cucsa.277630, Cucsa.221180, Cucsa.281990, Cucsa.104270,
Cucsa.337980, Cucsa.234190, Cucsa.249420, Cucsa.273850, Cucsa.198690, Cucsa.004570, Cucsa.097480, Cucsa.116420, Cucsa.179810, Cucsa.245820, Cucsa.394800, Cucsa.157760, Cucsa.023990, Cucsa.388600, Cucsa.193330, Cucsa.111670, Cucsa.238510, Cucsa.111570, Cucsa.152080, Cucsa.162600, Cucsa.184940, Cucsa.059800, Cucsa.084800, Cucsa.126460, Cucsa.338410,
Cucsa.173560, Cucsa.340660, Cucsa.391730, Cucsa.173510, Cucsa.346000, Cucsa.177590, Cucsa.322040, Cucsa.055960, Cucsa.139030, Cucsa.220050, Cucsa.228060.1, Cucsa.164740, Cucsa.271740, Cucsa.198660, Cucsa.041630, Cucsa.011510, Cucsa.012670, Cucsa.059850, Cucsa.202550, Cucsa.103400, Cucsa.256380, Cucsa.340960, Cucsa.167370, Cucsa.109800, Cucsa.112410,
Cucsa.112770, Cucsa.309390, Cucsa.359990, Cucsa.340610, Cucsa.160180, Cucsa.079370, Cucsa.058790, Cucsa.041590, Cucsa.398140, Cucsa.151950, Cucsa.112130, Cucsa.341590, Cucsa.200380, Cucsa.163180, Cucsa.218830, Cucsa.198590, Cucsa.047120, Cucsa.317350, Cucsa.112230, Cucsa.237760, Cucsa.392390, Cucsa.101310, Cucsa.281910, Cucsa.112400, Cucsa.124290,
Cucsa.317890, Cucsa.312800, Cucsa.112390, Cucsa.322740, Cucsa.119070, Cucsa.266100, Cucsa.032850, Cucsa.275820, Cucsa.323070, Cucsa.156290, Cucsa.330610, Cucsa.170430, Cucsa.321300, Cucsa.048830, Cucsa.012470, Cucsa.101380, Cucsa.140700, Cucsa.105540, Cucsa.259640, Cucsa.150340, Cucsa.033080, Cucsa.046340, Cucsa.116650, Cucsa.135200, Cucsa.218110,
Cucsa.097510, Cucsa.237450, Cucsa.083520, Cucsa.147940, Cucsa.343180, Cucsa.308540, Cucsa.358470, Cucsa.338620, Cucsa.193380, Cucsa.118790, Cucsa.043670, Cucsa.043320, Cucsa.066400, Cucsa.070840, Cucsa.092520, Cucsa.184410, Cucsa.271390, Cucsa.176140, Cucsa.025180, Cucsa.096760, Cucsa.337180, Cucsa.320920, Cucsa.012550, Cucsa.089340, Cucsa.076190,
Cucsa.085270, Cucsa.094200, Cucsa.220180, Cucsa.116980, Cucsa.098300, Cucsa.109890, Cucsa.308790, Cucsa.075370, Cucsa.341720, Cucsa.217790, Cucsa.178560, Cucsa.142730, Cucsa.111830, Cucsa.313920, Cucsa.180640, Cucsa.013950, Cucsa.033640, Cucsa.162670, Cucsa.212270, Cucsa.046580, Cucsa.266020, Cucsa.077210, Cucsa.375360, Cucsa.121730, Cucsa.085700,
Cucsa.312290, Cucsa.296910, Cucsa.074410, Cucsa.242120, Cucsa.278470, Cucsa.083290, Cucsa.124820, Cucsa.116990, Cucsa.255370, Cucsa.273130, Cucsa.378650, Cucsa.308440, Cucsa.348600, Cucsa.302870, Cucsa.104600, Cucsa.099640, Cucsa.300540, Cucsa.137590, Cucsa.284820, Cucsa.029920, Cucsa.077530, Cucsa.160280, Cucsa.112840, Cucsa.158010, Cucsa.194150
